Pathway: Histidine metabolism - Pestalotiopsis fici
KEGG pathway pfy00340
Organism: Pestalotiopsis fici (Eukaryotes > Fungi > Ascomycetes > Sordariomycetes)
Genes are placed on KEGG's reference pathway by orthology. The organism may not use every step.
Class: Metabolism > Amino acid metabolism

Histidine biosynthesis, PRPP => histidine (module M00026, complete in this genome):
1) 5-Phospho-alpha-D-ribose 1-diphosphate <=> 1-(5-Phospho-D-ribosyl)-ATP. 1-(5-Phospho-D-ribosyl)-ATP + Diphosphate <=> ATP + 5-Phospho-alpha-D-ribose 1-diphosphate (R01071, EC 2.4.2.17). Catalysed by ATP phosphoribosyltransferase: PFICI_01880.
2) 1-(5-Phospho-D-ribosyl)-ATP => Phosphoribosyl-AMP. 1-(5-Phospho-D-ribosyl)-ATP + H2O <=> Phosphoribosyl-AMP + Diphosphate (R04035, EC 3.6.1.31). Catalysed by phosphoribosyl-ATP pyrophosphohydrolase / phosphoribosyl-AMP cyclohydrolase / histidinol dehydrogenase: PFICI_06933.
3) Phosphoribosyl-AMP => 5-(5-Phospho-D-ribosylaminoformimino)-1-(5-phosphoribosyl)-imidazole-4-carboxamide. Phosphoribosyl-AMP + H2O <=> 5-(5-Phospho-D-ribosylaminoformimino)-1-(5-phosphoribosyl)-imidazole-4-carboxamide (R04037, EC 3.5.4.19). Catalysed by phosphoribosyl-ATP pyrophosphohydrolase / phosphoribosyl-AMP cyclohydrolase / histidinol dehydrogenase: PFICI_06933.
4) 5-(5-Phospho-D-ribosylaminoformimino)-1-(5-phosphoribosyl)-imidazole-4-carboxamide <=> N-(5'-Phospho-D-1'-ribulosylformimino)-5-amino-1-(5''-phospho-D-ribosyl)-4-imidazolecarboxamide (R04640, EC 5.3.1.16). Catalysed by phosphoribosylformimino-5-aminoimidazole carboxamide ribotide isomerase: PFICI_05257.
5) N-(5'-Phospho-D-1'-ribulosylformimino)-5-amino-1-(5''-phospho-D-ribosyl)-4-imidazolecarboxamide => D-erythro-1-(Imidazol-4-yl)glycerol 3-phosphate. N-(5'-Phospho-D-1'-ribulosylformimino)-5-amino-1-(5''-phospho-D-ribosyl)-4-imidazolecarboxamide + L-Glutamine <=> D-erythro-1-(Imidazol-4-yl)glycerol 3-phosphate + 1-(5'-Phosphoribosyl)-5-amino-4-imidazolecarboxamide + L-Glutamate (R04558, EC 4.3.2.10). Catalysed by imidazole glycerol-phosphate synthase: PFICI_13103.
6) D-erythro-1-(Imidazol-4-yl)glycerol 3-phosphate => 3-(Imidazol-4-yl)-2-oxopropyl phosphate. D-erythro-1-(Imidazol-4-yl)glycerol 3-phosphate <=> 3-(Imidazol-4-yl)-2-oxopropyl phosphate + H2O (R03457, EC 4.2.1.19). Catalysed by imidazoleglycerol-phosphate dehydratase: PFICI_10870.
7) 3-(Imidazol-4-yl)-2-oxopropyl phosphate <=> L-Histidinol phosphate. L-Histidinol phosphate + 2-Oxoglutarate <=> 3-(Imidazol-4-yl)-2-oxopropyl phosphate + L-Glutamate (R03243, EC 2.6.1.9). Catalysed by histidinol-phosphate aminotransferase: PFICI_05171.
8) L-Histidinol phosphate => L-Histidinol. L-Histidinol phosphate + H2O <=> L-Histidinol + Orthophosphate (R03013, EC 3.1.3.15). Catalysed by histidinol-phosphatase (PHP family): PFICI_05431.
9) L-Histidinol => L-Histidinal. L-Histidinol + NAD+ <=> L-Histidinal + NADH + H+ (R03012, EC 1.1.1.23). Catalysed by phosphoribosyl-ATP pyrophosphohydrolase / phosphoribosyl-AMP cyclohydrolase / histidinol dehydrogenase: PFICI_06933.
10) L-Histidinal => L-Histidine. L-Histidinal + H2O + NAD+ <=> L-Histidine + NADH + H+ (R01163, EC 1.1.1.23). Catalysed by phosphoribosyl-ATP pyrophosphohydrolase / phosphoribosyl-AMP cyclohydrolase / histidinol dehydrogenase: PFICI_06933.

Ergothioneine biosynthesis, fungi, histidine => ergothioneine (module M01061, complete in this genome):
1) L-Histidine => Hercynine. L-Histidine + 3 S-Adenosyl-L-methionine + H+ <=> Hercynine + 3 S-Adenosyl-L-homocysteine (R01169, EC 2.1.1.44). Catalysed by L-histidine Nalpha-methyltransferase / hercynylcysteine S-oxide synthase: PFICI_05616.
2) Hercynine => S-(Hercyn-2-yl)-L-cysteine S-oxide. Hercynine + L-Cysteine + Oxygen <=> S-(Hercyn-2-yl)-L-cysteine S-oxide + H2O (R11014, EC 1.21.3.10). Catalysed by L-histidine Nalpha-methyltransferase / hercynylcysteine S-oxide synthase: PFICI_05616.
3) S-(Hercyn-2-yl)-L-cysteine S-oxide => Ergothioneine. S-(Hercyn-2-yl)-L-cysteine S-oxide + Reduced acceptor <=> Ergothioneine + Pyruvate + Ammonia + Acceptor (R11023, EC 4.4.1.36). Catalysed by hercynylcysteine S-oxide lyase: PFICI_05306.

Further reactions:
- Imidazole-4-acetaldehyde => Imidazole-4-acetate. Imidazole-4-acetaldehyde + NAD+ + H2O <=> Imidazole-4-acetate + NADH + H+ (R04065, EC 1.2.1.3). Catalysed by aldehyde dehydrogenase (NAD+): PFICI_01008, PFICI_01711, PFICI_01726, PFICI_02200, PFICI_02278, PFICI_03403, PFICI_04020, PFICI_05301, PFICI_12735, PFICI_13731, PFICI_15174.
- N-Methylhistamine => Methylimidazole acetaldehyde. N-Methylhistamine + H2O + Oxygen <=> Methylimidazole acetaldehyde + Ammonia + Hydrogen peroxide (R04674, EC 1.4.3.4). Catalysed by monoamine oxidase: PFICI_10776.
- Carnosine => beta-Alanyl-N(pi)-methyl-L-histidine. S-Adenosyl-L-methionine + Carnosine <=> S-Adenosyl-L-homocysteine + beta-Alanyl-N(pi)-methyl-L-histidine (R02144, EC 2.1.1.22). Catalysed by carnosine N-methyltransferase: PFICI_07777.

Compounds on the reference map, across all species:
L-Glutamate; 2-Oxoglutarate; L-Aspartate; 5-Phospho-alpha-D-ribose 1-diphosphate; L-Histidine; Carnosine; Histamine; N-Formimino-L-glutamate; Urocanate; L-Histidinol; N-Formyl-L-aspartate; N-Formyl-L-glutamate; L-Histidinol phosphate; N(pi)-Methyl-L-histidine; beta-Alanyl-N(pi)-methyl-L-histidine; 3-(Imidazol-4-yl)-2-oxopropyl phosphate; L-Histidinal; 1-(5-Phospho-D-ribosyl)-ATP; Phosphoribosyl-AMP; Imidazole-4-acetate; Imidazol-5-yl-pyruvate; N-Formimino-L-aspartate; 4-Imidazolone-5-propanoate; 1-(5-Phosphoribosyl)imidazole-4-acetate; D-erythro-1-(Imidazol-4-yl)glycerol 3-phosphate; 1-(5'-Phosphoribosyl)-5-amino-4-imidazolecarboxamide; 5-(5-Phospho-D-ribosylaminoformimino)-1-(5-phosphoribosyl)-imidazole-4-carboxamide; N-(5'-Phospho-D-1'-ribulosylformimino)-5-amino-1-(5''-phospho-D-ribosyl)-4-imidazolecarboxamide; N-Methylhistamine; Imidazole-4-acetaldehyde; (1-Ribosylimidazole)-4-acetate; 4-Imidazolone-5-acetate; 4-(beta-Acetylaminoethyl)imidazole; Hydantoin-5-propionate; Imidazole lactate; Ergothioneine; Thiourocanic acid; 4-Oxoglutaramate; Hercynine; Methylimidazole acetaldehyde; Methylimidazoleacetic acid; N-Carbamyl-L-glutamate; Isoglutamine; Formylisoglutamine; Dihydrourocanate; S-(Hercyn-2-yl)-L-cysteine S-oxide; gamma-L-Glutamyl-S-(hercyn-2-yl)-L-cysteine S-oxide

Modules complete in this genome:
- Histidine biosynthesis, PRPP => histidine (M00026)
- Ergothioneine biosynthesis, fungi, histidine => ergothioneine (M01061)

Related pathways:
- Pentose phosphate pathway; Purine metabolism; Alanine, aspartate and glutamate metabolism
